# Tryptophan metabolism - Microlunatus phosphovorus
KEGG pathway mph00380
Organism: Microlunatus phosphovorus (Prokaryotes > Bacteria > Actinomycetota > Microlunatus)
Genes are placed on KEGG's reference pathway by orthology. The organism may not use every step.
Class: Metabolism > Amino acid metabolism

[Reactions]
  L-Tryptophan => L-Formylkynurenine. L-Tryptophan + Oxygen <=> L-Formylkynurenine (R00678, EC 1.13.11.11). Catalysed by tryptophan 2,3-dioxygenase: kynA (MLP_29010).
  3-Hydroxy-L-kynurenine => 3-Hydroxyanthranilate. 3-Hydroxy-L-kynurenine + H2O <=> 3-Hydroxyanthranilate + L-Alanine (R02668, EC 3.7.1.3). Catalysed by kynureninase: kynU (MLP_28990).
  5-Hydroxy-L-tryptophan => Serotonin. 5-Hydroxy-L-tryptophan <=> Serotonin + CO2 (R02701, EC 4.1.1.28). Catalysed by aromatic-L-amino-acid/L-tryptophan decarboxylase: ddc (MLP_41930).
  L-Tryptophan => Tryptamine. L-Tryptophan <=> Tryptamine + CO2 (R00685, EC 4.1.1.105, 4.1.1.28). Catalysed by aromatic-L-amino-acid/L-tryptophan decarboxylase: ddc.
  3-Hydroxyanthranilate => Cinnavalininate. 2 3-Hydroxyanthranilate + 4 Oxygen <=> Cinnavalininate + 2 Superoxide + 2 Hydrogen peroxide + 2 H+ (R02670, EC 1.11.1.21). Catalysed by catalase-peroxidase: katG (MLP_08170).
  Indole-3-acetaldehyde => Indole-3-acetate. Indole-3-acetaldehyde + NAD+ + H2O <=> Indole-3-acetate + NADH + H+ (R02678, EC 1.2.1.3). Catalysed by aldehyde dehydrogenase (NAD+): MLP_38330.
  (Indol-3-yl)acetamide => Indole-3-acetate. (Indol-3-yl)acetamide + H2O <=> Indole-3-acetate + Ammonia (R03096, EC 3.5.1.4). Catalysed by amidase: MLP_22050.
  L-Formylkynurenine => Formylanthranilate. L-Formylkynurenine + H2O <=> Formylanthranilate + L-Alanine (R03936, EC 3.7.1.3). Catalysed by kynureninase: kynU.
  L-Kynurenine => Anthranilate. L-Kynurenine + H2O <=> Anthranilate + L-Alanine (R00987, EC 3.7.1.3). Catalysed by kynureninase: kynU.
  3-Hydroxykynurenamine => 4,8-Dihydroxyquinoline. 3-Hydroxykynurenamine + Oxygen <=> 4,8-Dihydroxyquinoline + Ammonia + Hydrogen peroxide (R04907, EC 1.4.3.4). Catalysed by monoamine oxidase: MLP_19140.
  2-Oxoadipate => Glutaryl-CoA. 2-Oxoadipate + CoA + NAD+ <=> Glutaryl-CoA + CO2 + NADH + H+ (R01933, EC 1.2.1.-). Catalysed by dihydrolipoyl dehydrogenase: lpd (MLP_25400), lpd (MLP_42220).
  Glutaryl-CoA => Crotonoyl-CoA. Glutaryl-CoA + Electron-transferring flavoprotein <=> Crotonoyl-CoA + Reduced electron-transferring flavoprotein + CO2 (R02488, EC 1.3.8.6). Catalysed by glutaryl-CoA dehydrogenase: fadE (MLP_13230).
  Acetoacetyl-CoA => Acetyl-CoA. 2 Acetyl-CoA <=> CoA + Acetoacetyl-CoA (R00238, EC 2.3.1.9). Catalysed by acetyl-CoA C-acetyltransferase: MLP_29370, fadA (MLP_29950), MLP_37050.
  5-Hydroxykynurenine => 5-Hydroxykynurenamine. 5-Hydroxykynurenamine + CO2 <=> 5-Hydroxykynurenine (R04909, EC 4.1.1.28). Catalysed by aromatic-L-amino-acid/L-tryptophan decarboxylase: ddc.
  5-Hydroxykynurenamine => 4,6-Dihydroxyquinoline. 5-Hydroxykynurenamine + H2O + Oxygen <=> 4,6-Dihydroxyquinoline + Ammonia + Hydrogen peroxide + H2O (R04908, EC 1.4.3.4). Catalysed by monoamine oxidase: MLP_19140.
  Serotonin => 5-Hydroxyindoleacetaldehyde. Serotonin + H2O + Oxygen <=> 5-Hydroxyindoleacetaldehyde + Ammonia + Hydrogen peroxide (R02908, EC 1.4.3.4). Catalysed by monoamine oxidase: MLP_19140.
  5-Hydroxyindoleacetaldehyde => 5-Hydroxyindoleacetate. 5-Hydroxyindoleacetaldehyde + NAD+ + H2O <=> 5-Hydroxyindoleacetate + H+ + NADH (R04903, EC 1.2.1.3). Catalysed by aldehyde dehydrogenase (NAD+): MLP_38330.
  Tryptamine => Indole-3-acetaldehyde. Tryptamine + H2O + Oxygen <=> Indole-3-acetaldehyde + Ammonia + Hydrogen peroxide (R02173, EC 1.4.3.4). Catalysed by monoamine oxidase: MLP_19140.
